Organism: Roseinatronobacter monicus. Proteins placed by automatic annotation (unreviewed entries).

Member: enoyl-[acyl-carrier-protein] reductase (NADH) (EC 1.3.1.9). Genes: BD293_1180 (A0A543KBV6), BD293_2080 (A0A543KEH3)
  a 2,3-saturated acyl-[ACP] + NAD(+) = a (2E)-enoyl-[ACP] + NADH + H(+) [RHEA:10240]
Member: beta-ketoacyl-[acyl-carrier-protein] synthase III (EC 2.3.1.180). Genes: fabH (BD293_1135, A0A543KBT8)
  malonyl-[ACP] + acetyl-CoA + H(+) = 3-oxobutanoyl-[ACP] + CO2 + CoA [RHEA:12080]
Member: 3-hydroxyacyl-[acyl-carrier-protein] dehydratase (EC 4.2.1.59). Genes: BD293_1841 (A0A543KDQ3)
  a (3R)-hydroxyacyl-[ACP] = a (2E)-enoyl-[ACP] + H2O [RHEA:13097]
Member: 3-oxoacyl-[acyl-carrier-protein] reductase (EC 1.1.1.100). Genes: BD293_1541 (A0A543KCW8)
  a (3R)-hydroxyacyl-[ACP] + NADP(+) = a 3-oxoacyl-[ACP] + NADPH + H(+) [RHEA:17397]
Member: beta-ketoacyl-[acyl-carrier-protein] synthase I (EC 2.3.1.41); beta-ketoacyl-[acyl-carrier-protein] synthase II (EC 2.3.1.179). Genes: BD293_1543 (A0A543KCX5)
  a fatty acyl-[ACP] + malonyl-[ACP] + H(+) = a 3-oxoacyl-[ACP] + holo-[ACP] + CO2 [RHEA:22836]
  (9Z)-hexadecenoyl-[ACP] + malonyl-[ACP] + H(+) = 3-oxo-(11Z)-octadecenoyl-[ACP] + holo-[ACP] + CO2 [RHEA:55040]
Other members. Genes: acpP (BD293_1542, A0A543KCW3), BD293_2057 (A0A543KEA5)

Pathway: fatty acid biosynthesis (lipid metabolism) in Roseinatronobacter monicus.
